Arachidonic acid metabolism - Pochonia chlamydosporia
KEGG pathway pchm00590
Organism: Pochonia chlamydosporia (Eukaryotes > Fungi > Ascomycetes > Sordariomycetes)
The steps and any description are KEGG's general ones. This genome's genes are matched to them by orthology.
Only part of this genome's gene assignments is listed here.
Class: Metabolism > Lipid metabolism

## Reactions
Phosphatidylcholine <=> Arachidonate. Phosphatidylcholine + H2O <=> 1-Acyl-sn-glycero-3-phosphocholine + Arachidonate (R01317, EC 3.1.1.4). Catalysed by TAG lipase / steryl ester hydrolase / phospholipase A2 / LPA acyltransferase: VFPPC_09714; cytosolic phospholipase A2: VFPPC_03558.
Prostaglandin F2alpha => 15-Keto-prostaglandin F2alpha. Prostaglandin F2alpha + NAD+ <=> 15-Keto-prostaglandin F2alpha + NADH + H+ (R02683, EC 1.1.1.141). Catalysed by 15-hydroxyprostaglandin dehydrogenase (NAD): VFPPC_08063.
Prostaglandin E2 => (5Z,13E)-11alpha-Hydroxy-9,15-dioxoprost-5,13-dienoate. Prostaglandin E2 + NAD+ <=> (5Z,13E)-11alpha-Hydroxy-9,15-dioxoprost-5,13-dienoate + NADH + H+ (R02580, EC 1.1.1.141). Catalysed by 15-hydroxyprostaglandin dehydrogenase (NAD): VFPPC_08063.
Prostaglandin H2 <=> Prostaglandin D2 (R02266, EC 5.3.99.2). Catalysed by prostaglandin-H2 D-isomerase / glutathione transferase: VFPPC_13222.
Leukotriene A4 => Leukotriene B4. Leukotriene A4 + H2O <=> Leukotriene B4 (R03057, EC 3.3.2.6). Catalysed by leukotriene-A4 hydrolase: VFPPC_06484, VFPPC_07282.
